Folate biosynthesis in Pyrodictium delaneyi Su06

Genome GCF_001412615.1 (Crenarchaeota); 2 of 9 orthologous groups present.

- FolE, GTP cyclohydrolase I (COG0302; EC 3.5.4.16): Pyrde_RS08120 (WP_055409783.1, 189 aa)
- FolP, Dihydropteroate synthase (COG0294; EC 2.5.1.15): Pyrde_RS07765 (WP_055409659.1, 536 aa)
Not found in this genome: FolE2 (COG1469), NIF3 (COG0327), PhoA (COG1785), FolB (COG1539), FolK (COG0801), FolC (COG0285), FolA (COG0262)
